Organism: Durio zibethinus
Source: MapMan bin assignment (PLAZA 5.0)

Genes assigned to this bin (2):
- Duzib052G0166
- Duzib132G0279

MapMan bin: Lipid metabolism > phytosterol biosynthesis > plant sterol pathway > obtusifoliol 14-alpha demethylase
Identifier: 5.5.1.2
Parent bin: Lipid metabolism > phytosterol biosynthesis > plant sterol pathway
